Organism: Candidatus Karelsulcia muelleri CARI. Proteins placed by automatic annotation (unreviewed entries).

Other members. Genes: lspA (SMCARI_022, E0TJ80)

Pathway: lipoprotein biosynthesis (signal peptide cleavage) (protein modification) in Candidatus Karelsulcia muelleri CARI.
